MapMan bin: Coenzyme metabolism > chlorophyll metabolism > chlorophyll biosynthesis > Mg-protoporphyrin IX O-methyltransferase (CHLM)
Species: Glycine max
Database: MapMan bin assignment (PLAZA 5.0)
Identifier: 7.13.1.2
Parent bin: Coenzyme metabolism > chlorophyll metabolism > chlorophyll biosynthesis

Genes assigned to this bin (2):
- LOC100817017 (magnesium protoporphyrin IX methyltransferase, chloroplastic)
- LOC100819913 (magnesium protoporphyrin IX methyltransferase, chloroplastic)
